MapMan bin: Cell cycle organisation > mitosis and meiosis > meiotic recombination > meiotic double strand break processing > ssDNA endonuclease (COM1/SAE2)
Species: Chenopodium quinoa
Database: MapMan bin assignment (PLAZA 5.0)
Identifier: 13.3.5.3.3
Parent bin: Cell cycle organisation > mitosis and meiosis > meiotic recombination > meiotic double strand break processing

Genes assigned to this bin (2):
- AUR62005634
- AUR62028915
